Lanosterol biosynthesis in Hordeum vulgare subsp. vulgare

Class: Terpene metabolism. Proteins placed by automatic annotation (unreviewed entries).

Sub-pathway: lanosterol from farnesyl diphosphate
Step 1 of 3: squalene synthase (EC 2.5.1.21). Genes: LOC123452848 (A0A8I6YDH9)
  2 (2E,6E)-farnesyl diphosphate + NADPH + H(+) = squalene + 2 diphosphate + NADP(+) [RHEA:32295]
  2 (2E,6E)-farnesyl diphosphate + NADH + H(+) = squalene + 2 diphosphate + NAD(+) [RHEA:32299]
Step 1 of 3: squalene synthase (EC 2.5.1.21). Genes: F2CXY9, F2DX59
  2 (2E,6E)-farnesyl diphosphate + NADH + H(+) = squalene + 2 diphosphate + NAD(+) [RHEA:32299]
  2 (2E,6E)-farnesyl diphosphate + NADPH + H(+) = squalene + 2 diphosphate + NADP(+) [RHEA:32295]
Step 2 of 3: squalene monooxygenase (EC 1.14.14.17). Genes: F2CVM8
  squalene + reduced [NADPH--hemoprotein reductase] + O2 = (S)-2,3-epoxysqualene + oxidized [NADPH--hemoprotein reductase] + H2O + H(+) [RHEA:25282]

Not placed at a step:
Other members. Genes: LOC123449244 (A0A8I6Y8L1)
